A KEGG organism pathway
Organism: Pseudalgibacter alginicilyticus (Prokaryotes > Bacteria > Bacteroidota > Pseudalgibacter)
The steps and any description are KEGG's general ones. This genome's genes are matched to them by orthology.

## Reaction sequence 1
1) L-Methionine => S-Adenosyl-L-methionine. Orthophosphate + Diphosphate + S-Adenosyl-L-methionine <=> ATP + L-Methionine + H2O (R00177, EC 2.5.1.6). Catalysed by S-adenosylmethionine synthetase: APS56_08775.
2) S-Adenosyl-L-methionine => S-Adenosyl-L-homocysteine. S-Adenosyl-L-methionine + DNA cytosine <=> S-Adenosyl-L-homocysteine + 5-Methylcytosine in DNA (R04858, EC 2.1.1.37). Catalysed by DNA (cytosine-5)-methyltransferase 1: APS56_00210, APS56_01215.
3) S-Adenosyl-L-homocysteine => L-Homocysteine. S-Adenosyl-L-homocysteine + H2O <=> Adenosine + L-Homocysteine (R00192, EC 3.13.2.1). Catalysed by adenosylhomocysteinase: APS56_11940.
4) L-Serine + L-Homocysteine => L-Cystathionine. L-Serine + L-Homocysteine <=> L-Cystathionine + H2O (R01290, EC 4.2.1.22). Catalysed by cystathionine beta-synthase: APS56_16185.

## Reaction sequence 2 (genes listed for only part of it)
1) Tetrahydrofolate <=> 5,10-Methylenetetrahydrofolate. 5,10-Methylenetetrahydrofolate + Glycine + H2O <=> Tetrahydrofolate + L-Serine (R00945, EC 2.1.2.1). Catalysed by glycine hydroxymethyltransferase: glyA (APS56_03700).
2) 5,10-Methylenetetrahydrofolate <=> 5,10-Methenyltetrahydrofolate. 5,10-Methylenetetrahydrofolate + NADP+ <=> 5,10-Methenyltetrahydrofolate + NADPH (R01220, EC 1.5.1.5). Catalysed by methylenetetrahydrofolate dehydrogenase (NADP+) / methenyltetrahydrofolate cyclohydrolase: APS56_14170.
3) 5,10-Methenyltetrahydrofolate <=> 10-Formyltetrahydrofolate. 5,10-Methenyltetrahydrofolate + H2O <=> 10-Formyltetrahydrofolate + H+ (R01655, EC 3.5.4.9). Catalysed by methylenetetrahydrofolate dehydrogenase (NADP+) / methenyltetrahydrofolate cyclohydrolase: APS56_14170.
4) 10-Formyltetrahydrofolate <=> Tetrahydrofolate. Reaction R00943. No gene is listed for this step.

## Further reactions
5-Methyltetrahydrofolate <=> Tetrahydrofolate. 5-Methyltetrahydrofolate + L-Homocysteine <=> Tetrahydrofolate + L-Methionine (R00946, EC 2.1.1.13). Catalysed by 5-methyltetrahydrofolate--homocysteine methyltransferase: APS56_07360, APS56_07365.
Tetrahydrofolate <=> 5,10-Methylenetetrahydrofolate. [Protein]-S8-aminomethyldihydrolipoyllysine + Tetrahydrofolate <=> Dihydrolipoylprotein + 5,10-Methylenetetrahydrofolate + Ammonia (R04125, EC 2.1.2.10). Catalysed by glycine cleavage system T protein (aminomethyltransferase): APS56_03595.
5,10-Methylenetetrahydrofolate <=> Dihydrofolate. dUMP + 5,10-Methylenetetrahydrofolate <=> Dihydrofolate + dTMP (R02101, EC 2.1.1.45). Catalysed by thymidylate synthase: APS56_08830.
Dihydrofolate <=> Tetrahydrofolate. Tetrahydrofolate + NAD+ <=> Dihydrofolate + NADH + H+ (R00936, EC 1.5.1.3). Catalysed by dihydrofolate reductase: APS56_08840.
Dihydrofolate <=> Tetrahydrofolate. Tetrahydrofolate + NADP+ <=> Dihydrofolate + NADPH + H+ (R00939, EC 1.5.1.3). Catalysed by dihydrofolate reductase: APS56_08840.
5,10-Methylenetetrahydrofolate => 5-Methyltetrahydrofolate. 5-Methyltetrahydrofolate + NAD+ <=> 5,10-Methylenetetrahydrofolate + NADH + H+ (R07168, EC 1.5.1.54). Catalysed by methylenetetrahydrofolate reductase (NADH): APS56_07355.
5,10-Methenyltetrahydrofolate => Folinic acid. Folinic acid <=> 5,10-Methenyltetrahydrofolate + H2O (R02300, EC 2.1.2.10). Catalysed by glycine cleavage system T protein (aminomethyltransferase): APS56_03595.
Folinic acid => 5,10-Methenyltetrahydrofolate. ATP + Folinic acid + H+ <=> ADP + Orthophosphate + 5,10-Methenyltetrahydrofolate (R02301, EC 6.3.3.2). Catalysed by 5-formyltetrahydrofolate cyclo-ligase: APS56_12110.
5,10-Methenyltetrahydrofolate => Tetrahydrofolate. 5'-Phosphoribosylglycinamide + 5,10-Methenyltetrahydrofolate + H2O <=> 5'-Phosphoribosyl-N-formylglycinamide + Tetrahydrofolate (R04326, EC 2.1.2.2). Catalysed by phosphoribosylglycinamide formyltransferase 1: APS56_11410.
10-Formyltetrahydrofolate => Tetrahydrofolate. 10-Formyltetrahydrofolate + H2O <=> Formate + Tetrahydrofolate (R00944, EC 3.5.1.10). Catalysed by formyltetrahydrofolate deformylase: APS56_04495.
10-Formyltetrahydrofolate <=> Tetrahydrofolate. 10-Formyltetrahydrofolate + 5'-Phosphoribosylglycinamide <=> Tetrahydrofolate + 5'-Phosphoribosyl-N-formylglycinamide (R04325, EC 2.1.2.2). Catalysed by phosphoribosylglycinamide formyltransferase 1: APS56_11410.
10-Formyltetrahydrofolate <=> Tetrahydrofolate. 10-Formyltetrahydrofolate + 1-(5'-Phosphoribosyl)-5-amino-4-imidazolecarboxamide <=> Tetrahydrofolate + 1-(5'-Phosphoribosyl)-5-formamido-4-imidazolecarboxamide (R04560, EC 2.1.2.3). Catalysed by phosphoribosylaminoimidazolecarboxamide formyltransferase / IMP cyclohydrolase: APS56_08235.
Folate => Tetrahydrofolate. Tetrahydrofolate + 2 NAD+ <=> Folate + 2 NADH + 2 H+ (R00937, EC 1.5.1.3). Catalysed by dihydrofolate reductase: APS56_08840.
Folate => Tetrahydrofolate. Tetrahydrofolate + 2 NADP+ <=> Folate + 2 NADPH + 2 H+ (R00940, EC 1.5.1.3). Catalysed by dihydrofolate reductase: APS56_08840.
Folate <=> Dihydrofolate. Dihydrofolate + NAD+ <=> Folate + NADH + H+ (R02235, EC 1.5.1.3). Catalysed by dihydrofolate reductase: APS56_08840.
Folate <=> Dihydrofolate. Dihydrofolate + NADP+ <=> Folate + NADPH + H+ (R02236, EC 1.5.1.3). Catalysed by dihydrofolate reductase: APS56_08840.

## Other genes on the map
APS56_06590: glycine dehydrogenase [K00281; EC 1.4.4.2]
APS56_00815: dihydrolipoamide dehydrogenase [K00382; EC 1.8.1.4]
APS56_03295: hypothetical protein [K00382; EC 1.8.1.4]
APS56_12990: glycine cleavage system protein H [K02437]

Name of this pathway: One carbon pool by folate - Pseudalgibacter alginicilyticus
KEGG pathway ahz00670
Class: Metabolism > Metabolism of cofactors and vitamins

## Modules complete in this genome
Methionine degradation (M00035)
Glycine cleavage system (M00621)
